CDP-diacylglycerol biosynthesis in Deinococcus arboris

Class: Phospholipid metabolism. Proteins placed by automatic annotation (unreviewed entries).

Sub-pathway: CDP-diacylglycerol from sn-glycerol 3-phosphate
Step 3 of 3: phosphatidate cytidylyltransferase (EC 2.7.7.41). Genes: GO986_07495 (A0A7C9HRC3)
  a 1,2-diacyl-sn-glycero-3-phosphate + CTP + H(+) = a CDP-1,2-diacyl-sn-glycerol + diphosphate [RHEA:16229]
